UMP biosynthesis via de novo pathway in Cellulomonas marina

Class: Pyrimidine metabolism. Proteins placed by automatic annotation (unreviewed entries).

Sub-pathway: (S)-dihydroorotate from bicarbonate
Step 1 of 3: carbamoyl-phosphate synthase (glutamine-hydrolyzing) (EC 6.3.5.5); glutaminase (EC 3.5.1.2). Genes: carA (SAMN05421867_102270, A0A1I0W874)
  hydrogencarbonate + L-glutamine + 2 ATP + H2O = carbamoyl phosphate + L-glutamate + 2 ADP + phosphate + 2 H(+) [RHEA:18633]
  L-glutamine + H2O = L-glutamate + NH4(+) [RHEA:15889]
Step 1 of 3: carbamoyl-phosphate synthase (glutamine-hydrolyzing) (EC 6.3.5.5); carbamoyl-phosphate synthase (ammonia) (EC 6.3.4.16). Genes: carB (SAMN05421867_102271, A0A1I0W847)
  hydrogencarbonate + L-glutamine + 2 ATP + H2O = carbamoyl phosphate + L-glutamate + 2 ADP + phosphate + 2 H(+) [RHEA:18633]
  hydrogencarbonate + NH4(+) + 2 ATP = carbamoyl phosphate + 2 ADP + phosphate + 2 H(+) [RHEA:18029]
Step 2 of 3: aspartate carbamoyltransferase (EC 2.1.3.2). Genes: pyrB (SAMN05421867_102267, A0A1I0WAD4)
  carbamoyl phosphate + L-aspartate = N-carbamoyl-L-aspartate + phosphate + H(+) [RHEA:20013]
Step 3 of 3: dihydroorotase (EC 3.5.2.3). Genes: pyrC (SAMN05421867_102268, A0A1I0WA28)
  (S)-dihydroorotate + H2O = N-carbamoyl-L-aspartate + H(+) [RHEA:24296]

Sub-pathway: orotate from (S)-dihydroorotate (quinone route)
Step 1 of 1: dihydroorotate dehydrogenase (quinone) (EC 1.3.5.2). Genes: pyrD (SAMN05421867_10274, A0A1I0VZN4)
  (S)-dihydroorotate + a quinone = orotate + a quinol [RHEA:30187]

Sub-pathway: UMP from orotate
Step 1 of 2: orotate phosphoribosyltransferase (EC 2.4.2.10). Genes: pyrE (SAMN05421867_10961, A0A1I0Z0C1)
  orotidine 5'-phosphate + diphosphate = orotate + 5-phospho-alpha-D-ribose 1-diphosphate [RHEA:10380]
Step 2 of 2: orotidine-5'-phosphate decarboxylase (EC 4.1.1.23). Genes: pyrF (SAMN05421867_102272, A0A1I0WAL2)
  orotidine 5'-phosphate + H(+) = UMP + CO2 [RHEA:11596]
